# Fatty acid degradation - Streptococcus milleri
KEGG pathway smie00071
Organism: Streptococcus milleri (Prokaryotes > Bacteria > Bacilli > Streptococcus)
Derived from the reference map by orthology, which does not show that the pathway is active here.
Class: Metabolism > Lipid metabolism

Reactions
- 3-Oxohexanoyl-CoA <=> Butanoyl-CoA + Acetyl-CoA. Acetyl-CoA + Butanoyl-CoA <=> CoA + 3-Oxohexanoyl-CoA (R01177, EC 2.3.1.9). Catalysed by acetyl-CoA C-acetyltransferase: thlA (NCTC11169_00910).
- Acetoacetyl-CoA <=> Acetyl-CoA. 2 Acetyl-CoA <=> CoA + Acetoacetyl-CoA (R00238, EC 2.3.1.9). Catalysed by acetyl-CoA C-acetyltransferase: thlA.
- Glutaryl-CoA => Crotonoyl-CoA. Glutaryl-CoA + FAD <=> FADH2 + Crotonoyl-CoA + CO2 (R02487, EC 1.3.8.6). Catalysed by glutaryl-CoA dehydrogenase: NCTC11169_00912.
- Primary alcohol <=> Aldehyde. Primary alcohol + NAD+ <=> Aldehyde + NADH + H+ (R00623, EC 1.1.1.1). Catalysed by acetaldehyde dehydrogenase / alcohol dehydrogenase: adhE (NCTC11169_00082).
